Organism: Musicola paradisiaca Ech703. Proteins placed by automatic annotation (unreviewed entries).

Sub-pathway: 1-deoxy-D-xylulose 5-phosphate from D-glyceraldehyde 3-phosphate and pyruvate
Step 1 of 1: 1-deoxy-D-xylulose-5-phosphate synthase (EC 2.2.1.7). Genes: dxs (Dd703_2894, C6CBE1)
  D-glyceraldehyde 3-phosphate + pyruvate + H(+) = 1-deoxy-D-xylulose 5-phosphate + CO2 [RHEA:12605]

Pathway: 1-deoxy-D-xylulose 5-phosphate biosynthesis (metabolic intermediate biosynthesis) in Musicola paradisiaca Ech703.
